Organism: Allostigmatella aurantiaca. Proteins placed by automatic annotation (unreviewed entries).

Other members. Genes: SAMN05444354_107106 (A0A1H7RMQ8), SAMN05444354_107108 (A0A1H7RQ21)

Pathway: isopentenyl diphosphate biosynthesis via mevalonate pathway (isoprenoid biosynthesis) in Allostigmatella aurantiaca.
